A/V-type ATP synthase in Candidatus Thorarchaeota archaeon bin27

Genome GCA_020348985.1 (Asgardarchaeota); 4 of 8 orthologous groups present.

- NtpA, Archaeal/vacuolar-type H+-ATPase catalytic subunit A/Vma1 (COG1155; EC 7.1.2.2): JSW61_06690 (UCE11613.1, 602 aa)
  ATP + H2O + 4 H(+)(in) = ADP + phosphate + 5 H(+)(out)
- NtpB, Archaeal/vacuolar-type H+-ATPase subunit B/Vma2 (COG1156; EC 7.1.2.2): JSW61_06675 (UCE11610.1, 466 aa)
  ATP + H2O + 4 H(+)(in) = ADP + phosphate + 5 H(+)(out)
- NtpI, Archaeal/vacuolar-type H+-ATPase subunit I/STV1 (COG1269; EC 7.1.2.2): JSW61_14695 (UCE10197.1, 714 aa)
  ATP + H2O + 4 H(+)(in) = ADP + phosphate + 5 H(+)(out)
- NtpF, Archaeal/vacuolar-type H+-ATPase subunit F/Vma7 (COG1436; EC 7.1.2.2): JSW61_06695 (UCE11614.1, 107 aa)
  ATP + H2O + 4 H(+)(in) = ADP + phosphate + 5 H(+)(out)
Not found in this genome: NtpE (COG1390), NtpD (COG1394), NtpC (COG1527), NtpH (COG2811)
